Lipoprotein biosynthesis (diacylglyceryl transfer) in Aeromonas simiae

Class: Protein modification. Proteins placed by automatic annotation (unreviewed entries).

Member: phosphatidylglycerol--prolipoprotein diacylglyceryl transferase (EC 2.5.1.145). Genes: lgt (FE240_16005, A0A5J6X1S9)
  L-cysteinyl-[prolipoprotein] + a 1,2-diacyl-sn-glycero-3-phospho-(1'-sn-glycerol) = an S-1,2-diacyl-sn-glyceryl-L-cysteinyl-[prolipoprotein] + sn-glycerol 1-phosphate + H(+) [RHEA:56712]
